A KEGG organism pathway
Organism: Bombiscardovia nodaiensis (Prokaryotes > Bacteria > Actinomycetota > Bombiscardovia)
Projected from a reference pathway through KEGG orthologs, so not all of it need apply to this organism.
Only part of this genome's gene assignments is listed here.

## Reactions
* 1D-myo-Inositol 3-phosphate => myo-Inositol. 1D-myo-Inositol 3-phosphate + H2O <=> myo-Inositol + Orthophosphate (R01187, EC 3.1.3.25). Catalysed by myo-inositol-1(or 4)-monophosphatase: KIM372_06450.
* Inositol 1-phosphate => myo-Inositol. Inositol 1-phosphate + H2O <=> myo-Inositol + Orthophosphate (R01185, EC 3.1.3.25). Catalysed by myo-inositol-1(or 4)-monophosphatase: KIM372_06450.
* Glycerone phosphate => D-Glyceraldehyde 3-phosphate. D-Glyceraldehyde 3-phosphate <=> Glycerone phosphate (R01015, EC 5.3.1.1). Catalysed by triosephosphate isomerase (TIM): tpiA (KIM372_09710).
* 1D-myo-Inositol 3-phosphate => 1-Phosphatidyl-1D-myo-inositol 3-phosphate. 1D-myo-Inositol 3-phosphate + CDP-diacylglycerol <=> 1-Phosphatidyl-1D-myo-inositol 3-phosphate + CMP (R13328, EC 2.7.8.-). Catalysed by phosphatidylinositol phosphate synthase: KIM372_09540.
* myo-Inositol 4-phosphate => myo-Inositol. myo-Inositol 4-phosphate + H2O <=> myo-Inositol + Orthophosphate (R01186, EC 3.1.3.25). Catalysed by myo-inositol-1(or 4)-monophosphatase: KIM372_06450.
* D-Glucose 6-phosphate <=> 1D-myo-Inositol 3-phosphate (R07324, EC 5.5.1.4). Catalysed by myo-inositol-1-phosphate synthase: KIM372_16680.

This pathway is Inositol phosphate metabolism - Bombiscardovia nodaiensis.
KEGG pathway bnk00562
Class: Metabolism > Carbohydrate metabolism
